Organism: Erigeron canadensis
Source: MapMan bin assignment (PLAZA 5.0)

Genes assigned to this bin (1):
- ECA232G2080

MapMan bin: Protein biosynthesis > mRNA quality control > NMD Nonsense-Mediated Decay > SMG1C protein kinase complex > component SMG9
Identifier: 17.3.2.2.3
Parent bin: Protein biosynthesis > mRNA quality control > NMD Nonsense-Mediated Decay > SMG1C protein kinase complex
